Organism: Utricularia gibba
Source: PlantRegMap (part 2 of 2)
Method: promoter scan with the factor's binding motif, no further support

Genes with the motif in their promoter, continued:
ctg18989.g27306, Scf00108.g8853, Scf00222.g13055, Scf00440.g17719, Scf00217.g12904, Scf00081.g7415, Scf00160.g11050, Scf00297.g14945, Scf00027.g3476, Scf00475.g18279, Scf00824.g22036, Scf00346.g15947, Scf00596.g19894, Scf02247.g25736, Scf01383.g24664, Scf00006.g1114, Scf00014.g2076, Scf00115.g9195, Scf00238.g13492, Scf00680.g20751, Scf00436.g17649, Scf00660.g20568, Scf00139.g10252, Scf00556.g19416, Scf00055.g5851,
Scf00164.g11208, Scf03206.g26160, Scf01925.g25491, Scf04039.g26357, Scf00034.g4116, Scf01426.g24787, Scf01139.g23894, Scf00353.g16113, Scf00094.g8127, Scf00004.g827, ctg29180.g27740, Scf00008.g1448, Scf00266.g14181, Scf00490.g18539, Scf00545.g19294, Scf00148.g10577, Scf00308.g15180, Scf00349.g16015, Scf02359.g25804, Scf00101.g8536, Scf00098.g8354, Scf00508.g18775, Scf00059.g6106, Scf00231.g13310, Scf00038.g4466,
Scf00155.g10817, Scf00168.g11322, Scf00006.g1109, Scf00987.g23132, Scf00012.g1924, Scf00155.g10842, Scf00632.g20267, Scf00012.g1850, Scf00545.g19290, Scf00524.g19013, Scf00562.g19475, Scf00094.g8134, Scf01137.g23885, Scf00561.g19463, Scf00090.g7895, Scf00048.g5319, Scf01713.g25266, Scf00987.g23134, Scf00058.g6051, ctg12732.g26863, Scf00030.g3813, Scf00008.g1450, Scf00019.g2743, Scf00334.g15697, Scf00048.g5331,
Scf01833.g25408, Scf00282.g14586, Scf00028.g3622, Scf00357.g16188, Scf00078.g7206, Scf00454.g17959, Scf00001.g49, Scf00115.g9198, Scf00029.g3727, Scf00280.g14520, Scf00191.g12034, Scf00262.g14075, Scf00071.g6819, Scf00093.g8093, Scf00049.g5423, Scf00352.g16083, Scf00004.g744, Scf02939.g26072, Scf00020.g2801, Scf00110.g8943, Scf00072.g6867, Scf00013.g2006, Scf00027.g3469, Scf00648.g20436, ctg10988.g26695,
Scf00007.g1325, Scf01021.g23303, Scf00185.g11807, Scf00849.g22240, Scf00101.g8502, Scf01585.g25094, Scf00014.g2066, Scf00063.g6387, Scf02463.g25864, ctg39653.g28073, Scf00019.g2751, Scf00001.g3, Scf00046.g5158, Scf00151.g10682, Scf00013.g2045, Scf00009.g1550, Scf00031.g3925, Scf00203.g12424, Scf00179.g11655, Scf00016.g2360, Scf00001.g4, Scf00351.g16058, Scf00175.g11551, ctg41055.g28109, Scf00011.g1810,
Scf00285.g14662, Scf00762.g21521, Scf00384.g16703, Scf00487.g18471, Scf01013.g23254, Scf00080.g7327, Scf00184.g11777, Scf00110.g8969, Scf02353.g25798, Scf00917.g22710, Scf01420.g24773, Scf00014.g2067, Scf00461.g18071, Scf00711.g21049, Scf00039.g4598, Scf00119.g9398, Scf00407.g17139, Scf02630.g25947, Scf00211.g12677, Scf00987.g23133, Scf00012.g1862, Scf00076.g7081, Scf00371.g16451, Scf00312.g15234, Scf00406.g17111,
Scf00514.g18874, Scf00920.g22727, Scf00401.g17042, Scf00056.g5913, Scf00882.g22466, Scf00112.g9073, Scf00037.g4381, Scf00208.g12619, Scf00133.g10054, Scf00916.g22706, Scf00282.g14598, Scf00004.g797, Scf00066.g6540, Scf00332.g15665, Scf00160.g11023, Scf00572.g19618, Scf01856.g25425, Scf00559.g19449, Scf00082.g7499, Scf00789.g21771, Scf01356.g24604, Scf00324.g15495, Scf01603.g25114, Scf00027.g3495, Scf00256.g13930,
Scf00098.g8371, Scf00134.g10063, Scf00262.g14083, Scf00361.g16272, Scf00049.g5392, Scf00147.g10500, Scf00470.g18206, Scf00001.g246, Scf00041.g4736, Scf00013.g2029, Scf00196.g12190, Scf00001.g75, ctg29177.g27739, Scf00022.g3065, Scf00133.g10031, Scf00449.g17874, Scf00092.g8043, Scf00017.g2424, Scf00167.g11280, Scf00047.g5217, Scf00759.g21492, ctg29832.g27768, Scf00274.g14370, Scf00608.g20033, Scf00702.g20959,
Scf00082.g7478, Scf00069.g6753, ctg17945.g27239, Scf00126.g9715, Scf00001.g153, Scf00035.g4275, Scf00234.g13402, Scf00080.g7333, Scf04111.g26369, Scf00122.g9519, Scf00248.g13735, Scf00709.g21029, Scf00326.g15539, Scf00822.g22024, Scf00327.g15558, Scf00030.g3826, Scf00192.g12051, Scf00196.g12183, Scf00078.g7236, Scf00210.g12652, Scf00054.g5792, Scf00014.g2133, Scf00685.g20784, Scf00889.g22515, Scf00022.g3066,
Scf00002.g510, Scf02370.g25812, Scf00618.g20128, Scf00010.g1678, Scf00106.g8750, Scf00122.g9529, Scf00242.g13603, Scf01454.g24848, Scf00206.g12531, ctg12310.g26823, Scf00965.g23008, Scf00265.g14152, Scf00787.g21757, Scf00045.g5048, Scf00061.g6273, Scf00666.g20631, Scf00133.g10041, Scf00138.g10210, Scf00086.g7729, ctg33910.g27901, Scf00986.g23125, Scf00149.g10613, ctg39653.g28074, Scf00293.g14837, Scf00083.g7559,
Scf00190.g11982, Scf00718.g21108, Scf00468.g18169, Scf00069.g6763, Scf01034.g23376, Scf01099.g23714, Scf00146.g10490, Scf01504.g24953, Scf00309.g15211, Scf00175.g11537, Scf01211.g24183, Scf00178.g11614, Scf00202.g12403, Scf00079.g7305, Scf00134.g10071, Scf00050.g5469, Scf00009.g1582, ctg39119.g28057, Scf00695.g20889, Scf00655.g20515, Scf00522.g18989, Scf00016.g2383, Scf00002.g528, Scf00017.g2502, Scf00564.g19515,
Scf00541.g19242, Scf00081.g7387, Scf01490.g24921, Scf00951.g22906, Scf00016.g2398, Scf01230.g24238, Scf00240.g13548, Scf00226.g13150, Scf00512.g18846, Scf00341.g15848, Scf00013.g1971, Scf00122.g9528, Scf00024.g3199, Scf00851.g22256, Scf00016.g2281, Scf02615.g25942, Scf00062.g6300, Scf01330.g24539, Scf00209.g12630, Scf03018.g26088, Scf00201.g12364, Scf00049.g5399, Scf00472.g18224, Scf00060.g6184, Scf00564.g19497,
Scf00015.g2180, Scf00078.g7205, Scf00057.g5984, Scf00100.g8428, Scf02055.g25598, Scf00384.g16707, Scf00007.g1327, Scf00002.g517, Scf00149.g10629, Scf00002.g546, Scf00400.g17026, ctg13893.g26962, Scf00111.g9029, Scf00524.g19018, Scf00131.g9921, Scf00343.g15884, Scf00010.g1703, Scf00979.g23088, Scf00035.g4211, Scf00153.g10735, Scf00886.g22492, Scf00113.g9102, Scf00076.g7125, Scf00012.g1834, Scf00021.g2908,
Scf01319.g24499, Scf00244.g13632, Scf00014.g2105, Scf00288.g14734, Scf01445.g24836, Scf00328.g15563, Scf00084.g7588, Scf01260.g24334, Scf00161.g11090, Scf00021.g2962, Scf00097.g8317, Scf00514.g18888, Scf00034.g4160, Scf01358.g24607, Scf00827.g22062, Scf00020.g2766, Scf00508.g18780, Scf00430.g17531, Scf00004.g822, Scf00256.g13937, Scf00026.g3356, Scf00804.g21899, Scf00174.g11526, Scf01062.g23533, Scf00204.g12489,
Scf00140.g10283, Scf00043.g4939, Scf01352.g24595, Scf00007.g1233, Scf00018.g2520, Scf00446.g17821, Scf00985.g23118, Scf00445.g17810, Scf00429.g17514, Scf00642.g20384, Scf00016.g2354, Scf00145.g10458, Scf00160.g11053, Scf00157.g10925, Scf00002.g553, Scf00271.g14315, Scf00186.g11852, Scf00051.g5541, Scf00160.g11027, Scf00031.g3876, Scf00453.g17944, Scf00520.g18974, Scf00181.g11717, Scf00686.g20789, Scf00037.g4438,
Scf01625.g25149, Scf00078.g7242, Scf00155.g10809, Scf00126.g9727, Scf00211.g12710, Scf00642.g20377, Scf00270.g14268, Scf00354.g16127, Scf00169.g11352, Scf00041.g4767, Scf01147.g23932, Scf00405.g17097, Scf00336.g15743, Scf00098.g8359, Scf00407.g17138, Scf01978.g25541, Scf00041.g4773, Scf00064.g6490, Scf00064.g6437, Scf00786.g21756, Scf00415.g17271, Scf00047.g5240, Scf02233.g25728, Scf00280.g14529, Scf00038.g4476,
Scf00717.g21099, Scf00007.g1267, Scf00158.g10956, Scf01945.g25510, Scf00090.g7941, Scf00045.g5071, Scf00151.g10675, Scf00358.g16216, Scf00655.g20510, Scf00536.g19156, Scf01726.g25280, Scf00168.g11336, Scf00549.g19340, Scf00331.g15648, Scf00372.g16477, Scf00079.g7304, Scf00110.g8930, Scf00275.g14393, Scf00124.g9619, Scf01356.g24606, Scf00027.g3487, Scf00346.g15954, Scf01011.g23244, Scf00122.g9518, Scf00037.g4417,
Scf00001.g138, Scf00086.g7701, Scf00416.g17306, ctg20310.g27386, Scf00074.g6988, Scf01463.g24871, Scf00020.g2782, Scf00516.g18911, Scf00276.g14435, Scf00020.g2810, Scf00188.g11939, Scf00094.g8135, Scf00087.g7766, Scf00064.g6442, Scf00054.g5770, Scf00946.g22873, Scf00160.g11054, Scf00228.g13194, Scf00120.g9455, Scf00050.g5474, Scf00245.g13675, Scf00536.g19149, Scf00891.g22532, Scf00211.g12679, Scf00032.g3961,
Scf00061.g6234, Scf00088.g7836, Scf00564.g19512, Scf00865.g22350, Scf00433.g17590, Scf00166.g11273, Scf01115.g23782, Scf00274.g14386, Scf00972.g23049, Scf00076.g7120, Scf00543.g19251, Scf00050.g5463, Scf00340.g15809, Scf00603.g19981, Scf00275.g14405, ctg14946.g27043, Scf00706.g21004, Scf00039.g4587, Scf00217.g12905, Scf00581.g19728, Scf01713.g25265, Scf00187.g11913, ctg25837.g27627, Scf00766.g21562, Scf00616.g20107,
Scf00906.g22627, Scf00202.g12399, Scf00351.g16054, Scf00148.g10555, Scf00092.g7999, Scf00019.g2697, Scf00037.g4375, Scf00111.g9004, Scf00382.g16679, Scf00017.g2463, Scf00086.g7669, Scf00291.g14794, Scf00032.g3993, Scf00027.g3485, Scf00099.g8398, Scf01141.g23907, Scf00888.g22499, Scf00156.g10848, Scf00159.g10985, Scf00001.g340, Scf00018.g2528, Scf00520.g18968, Scf00067.g6617, Scf00300.g15000, Scf00551.g19350,
Scf00874.g22408, Scf00115.g9193, Scf00122.g9559, Scf00598.g19913, Scf02867.g26047, Scf00175.g11554, Scf00101.g8495, Scf00130.g9893, Scf00724.g21168, Scf00082.g7469, ctg57084.g28417, Scf00310.g15217, Scf00143.g10367, Scf00399.g16994, Scf00049.g5393, Scf00002.g460, Scf00121.g9489, Scf00549.g19330, Scf00803.g21897, Scf03921.g26326, Scf00232.g13346, Scf00012.g1925, Scf00435.g17635, Scf00008.g1364, Scf00049.g5411,
Scf00008.g1422, Scf00129.g9859, Scf00028.g3557, Scf00265.g14157, Scf00024.g3177, Scf00180.g11679, Scf00015.g2216, Scf00051.g5519, Scf00493.g18564, Scf00698.g20916, Scf00083.g7545, Scf01325.g24520, Scf00181.g11723, Scf00634.g20292, Scf00478.g18310, Scf00403.g17066, Scf00012.g1866, Scf00047.g5277, ctg35788.g27968, Scf00516.g18908, Scf00156.g10854, Scf01451.g24839, Scf00660.g20563, Scf00074.g7001, Scf00004.g765,
Scf00004.g834, Scf00081.g7438, Scf00314.g15280, Scf00164.g11221, Scf00020.g2780, Scf00074.g7020, Scf01330.g24537, Scf00011.g1747, Scf00085.g7654, Scf04388.g26453, Scf00052.g5589, Scf00394.g16891, Scf00603.g19979, Scf00763.g21530, Scf00570.g19584, Scf00598.g19912, Scf00667.g20637, Scf00012.g1883, Scf00839.g22148, Scf00007.g1204, Scf00782.g21713, Scf00747.g21387, Scf01658.g25189, Scf00035.g4212, Scf00029.g3670,
Scf00112.g9060, Scf00370.g16426, Scf00126.g9739, Scf00175.g11550, Scf00057.g5992, Scf00225.g13127, Scf00006.g1106, ctg28602.g27720, Scf00687.g20794, Scf00218.g12933, Scf00581.g19735, Scf00556.g19411, Scf01068.g23569, Scf00185.g11808, Scf00003.g606, Scf00043.g4922, Scf00376.g16541, Scf00811.g21949, Scf00060.g6205, Scf00046.g5122, Scf00431.g17558, Scf01173.g24041, Scf00198.g12259, Scf00380.g16621, Scf00126.g9740,
Scf00085.g7652, Scf00033.g4068, Scf00010.g1694, Scf00042.g4825, Scf00107.g8795, Scf00639.g20336, Scf00010.g1677, Scf00111.g9024, Scf00493.g18571, Scf01288.g24413, Scf04344.g26433, Scf00489.g18518, Scf00151.g10687, Scf00189.g11952, Scf04139.g26375, Scf00440.g17718, Scf00120.g9426, Scf00010.g1674, Scf00455.g17966, Scf00160.g11026, Scf00086.g7675, Scf00828.g22076, Scf02236.g25731, Scf00127.g9779, Scf00008.g1371,
Scf00069.g6773, Scf00032.g3965, Scf00005.g1045, Scf00142.g10350, Scf00173.g11506, Scf00606.g20020, Scf00041.g4795, Scf00239.g13523, ctg10867.g26685, Scf00067.g6640, Scf00206.g12557, Scf00035.g4222, ctg59745.g28447, Scf00027.g3443, Scf00031.g3898, Scf00092.g8008, Scf03103.g26125, Scf00118.g9365, Scf00043.g4914, Scf00013.g1977, Scf00212.g12717, Scf00062.g6318, Scf00010.g1626, Scf00055.g5858, Scf00453.g17933,
Scf00750.g21408, Scf01797.g25357, Scf00358.g16197, Scf00053.g5674, Scf00668.g20648, Scf00872.g22391, Scf00419.g17359, Scf01528.g25005, Scf00092.g8004, Scf00043.g4940, Scf00357.g16189, Scf00260.g14016, Scf00030.g3761, Scf00002.g445, Scf00066.g6541, Scf00145.g10425, Scf00005.g950, Scf00056.g5922, Scf00175.g11547, Scf00078.g7197, Scf00100.g8427, Scf02014.g25567, Scf00001.g341, Scf00040.g4663, Scf00239.g13527,
Scf00007.g1219, Scf00334.g15702, Scf00252.g13840, Scf00229.g13238, Scf00410.g17180, Scf00043.g4926, ctg44970.g28185, Scf00039.g4619, Scf00056.g5926, Scf00080.g7373, Scf00549.g19337, Scf01321.g24505, Scf00008.g1384, Scf00343.g15881, Scf00240.g13544, Scf00025.g3337, Scf00118.g9368, Scf00493.g18567, Scf00657.g20541, Scf01481.g24902, Scf00358.g16212, Scf00268.g14232, Scf00013.g2046, ctg27019.g27659, Scf00080.g7342,
Scf00032.g3940, Scf00061.g6224, ctg18533.g27272, Scf00701.g20947, Scf00012.g1839, Scf00018.g2516, Scf00504.g18727, Scf00039.g4560, Scf00235.g13421, Scf00084.g7598, Scf01328.g24530, Scf00363.g16303, Scf02286.g25759, Scf00365.g16338, Scf00095.g8232, Scf00451.g17899, Scf00118.g9371, Scf00085.g7660, Scf00003.g637, Scf00122.g9526, Scf00368.g16407, Scf00880.g22448, Scf00001.g353, Scf00940.g22839, Scf00074.g6994,
Scf00242.g13587, Scf00101.g8531, Scf00588.g19816, Scf00067.g6603, Scf00024.g3188, Scf00254.g13878, Scf00157.g10932, Scf00053.g5699, Scf00102.g8581, Scf00011.g1794, Scf00060.g6204, Scf00036.g4306, Scf00005.g988, Scf01696.g25246, ctg30207.g27779, Scf00161.g11100, Scf00005.g980, Scf00238.g13499, Scf00669.g20663, Scf00319.g15388, Scf00273.g14351, Scf00197.g12227, Scf00133.g10048, Scf00260.g14031, Scf00366.g16355,
Scf00096.g8276, Scf00100.g8445, Scf00007.g1211, Scf01343.g24576, Scf00004.g759, Scf00179.g11652, Scf00101.g8488, ctg34865.g27935, Scf00006.g1088, Scf00004.g919, ctg57901.g28425, Scf00912.g22673, Scf00031.g3844, Scf00218.g12925, Scf00470.g18205, Scf00067.g6613, Scf00223.g13060, Scf00021.g2918, Scf00041.g4789, Scf00381.g16660, Scf00005.g1019, Scf00543.g19256, Scf00341.g15852, Scf00319.g15384, Scf00022.g3072,
Scf00563.g19492, Scf00947.g22885, Scf00306.g15147, Scf00130.g9892, Scf00146.g10483, Scf00175.g11555, Scf00046.g5202, Scf01054.g23483, Scf00351.g16074, Scf00029.g3641, Scf00027.g3446, ctg49714.g28282, Scf00237.g13484, Scf00190.g11996, Scf00768.g21582, Scf00036.g4307, Scf00006.g1196, Scf00069.g6722, Scf00724.g21164, Scf00040.g4639, Scf00804.g21902, Scf00017.g2486, Scf00065.g6517, Scf00298.g14970, Scf00062.g6305,
Scf00095.g8212, Scf00960.g22973, Scf00609.g20057, Scf00096.g8277, Scf00113.g9104, Scf00038.g4470, Scf01178.g24062, Scf00636.g20314, Scf00013.g1959, Scf01961.g25530, Scf00292.g14807, Scf00926.g22765, Scf00021.g2867, Scf00768.g21583, Scf00007.g1238, Scf00404.g17082, Scf00263.g14098, Scf00068.g6697, Scf00023.g3099, Scf00021.g2869, Scf00003.g696, Scf00088.g7793, Scf00061.g6225, ctg16566.g27140, Scf00005.g1035,
Scf01069.g23571, Scf00114.g9165, Scf00238.g13519, Scf00589.g19834, Scf00073.g6927, Scf01139.g23893, Scf00001.g301, Scf00323.g15470, Scf01804.g25367, Scf00344.g15911, Scf00056.g5878, Scf00043.g4908, Scf00143.g10387, Scf00017.g2453, Scf00093.g8070, Scf00008.g1428, Scf00165.g11236, Scf00457.g18013, Scf00280.g14545, ctg27422.g27676, Scf00207.g12561, Scf00001.g54, Scf00229.g13249, Scf00449.g17871, Scf00004.g794,
Scf00066.g6543, Scf00466.g18131, Scf00054.g5786, Scf00117.g9294, Scf00053.g5657, Scf00002.g572, Scf00936.g22820, Scf00469.g18186, Scf02355.g25800, Scf00466.g18143, Scf00880.g22450, Scf00015.g2265, Scf00207.g12581, Scf00094.g8180, Scf00013.g2037, Scf00444.g17798, Scf00854.g22284, Scf00211.g12709, Scf00341.g15857, Scf00013.g2019, Scf00007.g1237, Scf00024.g3200, Scf01173.g24046, Scf00282.g14587, Scf01198.g24134,
Scf00006.g1126, Scf00807.g21932, Scf00483.g18395, Scf00111.g8998, Scf00055.g5832, Scf00013.g2020, Scf00076.g7133, Scf01667.g25208, Scf00007.g1240, Scf01988.g25548, Scf00046.g5127, Scf00101.g8506, Scf00302.g15057, Scf00016.g2287, Scf00198.g12286, Scf00060.g6209, Scf00069.g6727, Scf00251.g13818, Scf01531.g25008, Scf00012.g1833, Scf00853.g22276, Scf00044.g5034, Scf00014.g2092, Scf00193.g12074, Scf00871.g22384,
ctg47118.g28224, Scf00090.g7894, Scf00088.g7800, Scf00689.g20818, Scf01026.g23338, Scf00001.g122, ctg28970.g27733, Scf00097.g8298, Scf00440.g17724, Scf00218.g12942, Scf00464.g18112, Scf00052.g5621, Scf00070.g6794, Scf00793.g21810, Scf00761.g21511, Scf00533.g19114, Scf00262.g14066, ctg17883.g27235, Scf01256.g24317, Scf00173.g11480, Scf00452.g17908, Scf00237.g13469, Scf00127.g9754, Scf00055.g5837, Scf00173.g11507,
Scf00091.g7983, Scf00772.g21626, Scf00028.g3528, Scf00373.g16481, Scf00048.g5326, Scf00284.g14631, Scf00987.g23139, Scf00567.g19549, Scf00010.g1686, Scf01603.g25113, Scf00228.g13223, Scf00867.g22358, ctg13475.g26930, Scf00411.g17212, ctg48007.g28246, Scf00684.g20778, Scf00845.g22201, Scf00056.g5869, Scf00458.g18020, Scf00011.g1790, Scf00101.g8533, Scf00461.g18066, Scf00246.g13704, Scf00021.g2964, Scf00059.g6093,
Scf00329.g15585, Scf00028.g3616, Scf00056.g5920, Scf00205.g12499, Scf00088.g7817, Scf00091.g7968, Scf00222.g13037, Scf00178.g11626, Scf00003.g729, Scf00006.g1195, Scf00064.g6444, Scf00016.g2373, Scf00037.g4439, Scf00490.g18543, Scf00215.g12822, Scf00874.g22410, Scf00500.g18681, Scf00252.g13839, Scf00145.g10459, Scf00041.g4714, Scf00485.g18443, Scf00003.g592, Scf00090.g7957, Scf00005.g1050, Scf00314.g15285,
Scf00224.g13085, Scf00668.g20650, Scf00120.g9470, Scf00051.g5563, Scf00015.g2193, Scf00098.g8383, Scf00387.g16755, Scf00559.g19451, Scf00119.g9412, Scf00682.g20771, Scf00034.g4108, Scf00355.g16161, Scf01458.g24855, Scf00046.g5123, Scf00029.g3634, Scf00565.g19516, Scf00098.g8365, Scf00006.g1113, Scf00029.g3666, Scf00331.g15634, Scf00848.g22229, Scf00115.g9216, Scf00163.g11175, Scf00005.g974, Scf00343.g15895,
Scf00018.g2531, Scf00904.g22621, Scf00472.g18239, Scf00048.g5297, Scf00009.g1483, Scf00016.g2299, Scf00163.g11168, Scf00092.g8011, Scf00515.g18896, Scf00025.g3284, Scf00036.g4339, Scf00033.g4062, Scf00812.g21954, Scf00013.g2017, Scf01647.g25175, Scf00125.g9672, Scf00021.g2870, Scf00539.g19189, Scf00535.g19139, Scf00387.g16745, Scf00411.g17208, ctg37638.g28020, Scf00011.g1818, Scf00126.g9728, Scf00027.g3503,
Scf00789.g21778, Scf01149.g23940, Scf00603.g19983, Scf01343.g24575, Scf00280.g14546, Scf00080.g7374, Scf00736.g21291, Scf00041.g4774, Scf00145.g10428, Scf00154.g10796, Scf00218.g12930, Scf00515.g18900, ctg10216.g26613, Scf00227.g13167, Scf00009.g1573, Scf00203.g12454, Scf00181.g11712, Scf00783.g21719, Scf00183.g11751, Scf00125.g9673, Scf00047.g5245, Scf00406.g17125, Scf00724.g21165, Scf00043.g4963, Scf00122.g9548,
Scf00016.g2382, Scf00303.g15063, Scf01140.g23902, Scf00648.g20440, Scf00074.g7000, Scf00644.g20400, Scf00947.g22886, Scf00061.g6231, Scf00117.g9323, Scf00043.g4912, Scf00107.g8836, Scf00989.g23150, Scf00696.g20893, Scf00086.g7727, Scf00048.g5312, Scf00657.g20536, Scf01413.g24749, Scf00036.g4288, Scf00361.g16269, Scf00627.g20217, Scf00003.g647, Scf01370.g24644, ctg10319.g26618, Scf00286.g14686, Scf00019.g2741,
Scf00091.g7991, Scf01262.g24343, Scf00078.g7238, Scf00379.g16614, Scf00045.g5045, Scf00911.g22670, Scf00101.g8530, Scf00043.g4902, Scf01554.g25056, Scf00967.g23015, Scf00938.g22833, Scf01218.g24202, Scf00721.g21130, Scf00047.g5247, Scf00473.g18241, Scf00351.g16048, Scf00780.g21680, Scf00001.g361, Scf00078.g7232, Scf01235.g24256, Scf00365.g16344, Scf00009.g1572, Scf00083.g7575, Scf00544.g19273, Scf00487.g18488,
Scf00110.g8959, Scf00150.g10640, Scf00130.g9891, Scf00162.g11148, Scf00487.g18485, Scf00018.g2560, Scf00244.g13636, Scf00015.g2242, Scf00157.g10901, Scf01066.g23559, Scf00001.g391, Scf00013.g2000, Scf00433.g17593, Scf00267.g14217, Scf00097.g8316, Scf00121.g9473, Scf00009.g1574, Scf00047.g5230, Scf00028.g3588, Scf00204.g12462, Scf00193.g12100, Scf00004.g883, Scf00140.g10273, Scf00064.g6428, Scf00331.g15644,
Scf00081.g7412, Scf00360.g16257, Scf00007.g1328, Scf00002.g578, Scf00043.g4916, Scf01491.g24925, Scf00083.g7576, Scf00197.g12243, Scf00368.g16397, Scf00072.g6891, Scf00043.g4956, Scf01824.g25400, Scf00090.g7925, Scf00061.g6283, Scf00056.g5903, Scf00103.g8628, Scf00001.g320, Scf00387.g16746, Scf00581.g19729, Scf00014.g2110, Scf00559.g19450, Scf00023.g3108, Scf00076.g7112, Scf00078.g7254, Scf02630.g25948,
Scf00015.g2257, Scf00118.g9362, Scf00890.g22519, Scf00001.g24, Scf00010.g1591, Scf00079.g7295, Scf00009.g1568, Scf00702.g20958, Scf00538.g19178, Scf00225.g13126, Scf00005.g1047, Scf00715.g21075, Scf00082.g7458, ctg22764.g27490, Scf01024.g23319, Scf00510.g18807, Scf00295.g14896, Scf00030.g3822, Scf00066.g6537, Scf00002.g500, Scf00452.g17906, ctg10674.g26660, Scf00005.g1040, Scf00183.g11764, Scf00194.g12133,
Scf00637.g20320, Scf00091.g7964, Scf00031.g3863, Scf00588.g19819, Scf00340.g15819, Scf00357.g16174, Scf00024.g3245, Scf00004.g896, Scf00577.g19688, Scf00101.g8477, Scf00158.g10959, Scf01680.g25226, Scf00767.g21578, Scf00186.g11869, Scf00167.g11303, Scf00222.g13035, Scf00015.g2254, Scf00005.g1044, Scf00524.g19015, Scf00280.g14533, Scf00184.g11778, Scf00166.g11263, Scf00042.g4838, Scf00477.g18294, Scf00078.g7243,
Scf00032.g3994, Scf00063.g6356, Scf02123.g25664, Scf00010.g1693, Scf00694.g20875, Scf00067.g6616, Scf00094.g8162, Scf00046.g5154, Scf00003.g710, Scf00074.g6981, Scf00179.g11658, Scf00113.g9134, Scf00046.g5159, Scf00037.g4400, Scf00503.g18702, Scf00019.g2671, Scf00926.g22764, Scf00042.g4829, Scf00123.g9578, Scf00453.g17936, Scf00005.g986, Scf00021.g2941, Scf00110.g8953, Scf00177.g11570, Scf00149.g10624,
Scf00013.g1986, Scf00022.g2983, Scf02830.g26025, Scf00030.g3757, Scf00326.g15541, Scf00446.g17820, ctg39859.g28078, Scf00530.g19066, Scf00520.g18963, Scf00565.g19526, Scf00834.g22112, Scf00189.g11954, Scf02031.g25578, Scf00273.g14361, Scf00596.g19889, Scf01625.g25148, Scf00050.g5429, Scf00785.g21739, Scf01682.g25230, Scf00251.g13796, Scf00032.g3953, Scf00764.g21542, Scf00177.g11596, Scf00368.g16398, Scf00689.g20819,
Scf00433.g17594, Scf00101.g8475, Scf00198.g12274, Scf01027.g23344, Scf00236.g13453, Scf00490.g18546, Scf00875.g22417, Scf00406.g17121, Scf00007.g1253, Scf00006.g1194, Scf00839.g22146, Scf00044.g4997, Scf00068.g6654, Scf00046.g5188, Scf00701.g20951, Scf00382.g16677, Scf01406.g24736, Scf00025.g3270, Scf01369.g24638, Scf00043.g4946, Scf00018.g2591, Scf00001.g70, Scf00361.g16263, Scf00122.g9523, Scf00445.g17802,
Scf01546.g25035, Scf01049.g23460, Scf00454.g17956, Scf00003.g613, Scf01804.g25366, Scf02162.g25695, Scf00039.g4588, Scf00110.g8965, Scf01069.g23570, Scf00003.g636, Scf00198.g12271, Scf00138.g10208, Scf00300.g14994, Scf00046.g5168, Scf00430.g17538, Scf01327.g24525, Scf00043.g4921, Scf00055.g5834, Scf00015.g2172, Scf00772.g21624, Scf00013.g2035, Scf00465.g18114, Scf00266.g14165, Scf00001.g83, Scf01318.g24496,
Scf00169.g11389, Scf00030.g3807, Scf00260.g14038, Scf00010.g1685, Scf02611.g25940, Scf00001.g371, Scf00015.g2211, Scf00618.g20127, Scf00423.g17417, Scf00017.g2467, Scf00269.g14251, Scf00891.g22531, Scf00386.g16728, Scf00039.g4606, Scf00981.g23098, Scf00065.g6495, Scf00021.g2864, Scf00125.g9680, Scf04007.g26352, Scf00346.g15956, Scf00011.g1735, Scf00101.g8517, Scf00444.g17799, Scf01104.g23739, Scf00039.g4618,
Scf01864.g25431, Scf00004.g781, Scf01683.g25231, Scf00446.g17823, Scf00168.g11348, Scf01037.g23398, Scf00250.g13771, Scf00308.g15192, Scf00239.g13524, Scf00002.g440, Scf00260.g14034, Scf00620.g20153, Scf00167.g11306, Scf00165.g11237, Scf00266.g14160, Scf00373.g16497, Scf00030.g3770, Scf00340.g15820, Scf00159.g10973, Scf00007.g1215, Scf01169.g24024, Scf00005.g929, Scf00093.g8087, Scf00456.g17996, Scf00276.g14423,
Scf00004.g803, Scf00087.g7740, Scf00485.g18448, Scf00067.g6600, Scf00110.g8976, Scf00884.g22482, ctg21495.g27437, Scf00020.g2758, Scf00031.g3924, Scf00036.g4364, Scf01072.g23579, Scf00772.g21619, Scf00892.g22539, Scf01319.g24501, Scf01278.g24386, Scf00098.g8392, Scf00198.g12273, Scf00314.g15284, Scf01401.g24721, Scf00021.g2974, Scf00590.g19843, Scf00418.g17335, Scf00149.g10631, Scf00277.g14463, Scf01229.g24237,
Scf00665.g20626, Scf00504.g18730, Scf00297.g14952, Scf00400.g17001, Scf00055.g5807, Scf00827.g22065, Scf00018.g2523, Scf02104.g25650, Scf00021.g2938, Scf00880.g22453, Scf00078.g7253, Scf00849.g22243, Scf00005.g928, Scf00129.g9851, Scf00052.g5636, Scf01665.g25200, Scf00687.g20802, Scf00964.g23002, Scf00145.g10440, Scf00196.g12181, Scf00563.g19495, Scf00262.g14068, Scf00511.g18826, Scf00489.g18516, Scf00038.g4520,
Scf00015.g2161, Scf00043.g4941, Scf01624.g25146, Scf00001.g387, Scf01010.g23236, ctg10711.g26666, Scf01432.g24804, Scf00027.g3434, Scf01012.g23252, Scf00031.g3933, Scf00042.g4853, Scf00046.g5121, Scf00939.g22837, Scf00061.g6236, Scf01785.g25348, Scf00290.g14764, Scf00279.g14494, Scf00008.g1347, Scf00203.g12433, ctg18373.g27263, Scf00014.g2091, Scf00027.g3484, Scf00312.g15235, Scf00244.g13630, Scf00142.g10348,
Scf00146.g10479, Scf00160.g11062, Scf00050.g5488, Scf00097.g8338, Scf00090.g7952, Scf00225.g13133, Scf00157.g10902, Scf00031.g3886, Scf00217.g12893, Scf00089.g7879, Scf00891.g22529, Scf00382.g16666, Scf00015.g2237, Scf00001.g8, Scf00485.g18436, Scf00290.g14783, Scf00584.g19766, Scf01278.g24387, Scf00676.g20723

Regulon: Scf00026.g3343 targets
